MapMan bin: DNA damage response > base excision repair (BER)
Species: Brachypodium distachyon
Database: MapMan bin assignment (PLAZA 5.0)
Identifier: 14.5
Parent bin: DNA damage response
Child terms with annotated genes: DNA damage response > base excision repair (BER) > formamidopyrimidine-DNA glycosylase (FPG1) (2); DNA damage response > base excision repair (BER) > apurinic/apyrimidinic (AP) endonuclease activities (4); DNA damage response > base excision repair (BER) > bifunctional glycosylase-lyase and endonuclease (NTH) (2); DNA damage response > base excision repair (BER) > oxoguanine DNA glycosylase (OGG1) (1); DNA damage response > base excision repair (BER) > methyladenine-DNA glycosylase (MAG) (1); DNA damage response > base excision repair (BER) > bifunctional DNA glycosylase/lyase (ROS1) (4); DNA damage response > base excision repair (BER) > DNA ligase (LIG1) (1); DNA damage response > base excision repair (BER) > DNA phosphatase (ZDP) (2); DNA damage response > base excision repair (BER) > DNA repair protein (XRCC1) (1); DNA damage response > base excision repair (BER) > flap structure-specific endonuclease (FEN1) (2); DNA damage response > base excision repair (BER) > uracil repair DNA glycosylase (UNG) (1)

DNA damage response > base excision repair (BER) > formamidopyrimidine-DNA glycosylase (FPG1) (2):
- LOC100825943 (formamidopyrimidine-DNA glycosylase)
- LOC100833637 (formamidopyrimidine-DNA glycosylase)

DNA damage response > base excision repair (BER) > apurinic/apyrimidinic (AP) endonuclease activities (4):
LOC100830878, Bradi2g52540, Bradi2g52547, LOC100839762

DNA damage response > base excision repair (BER) > bifunctional glycosylase-lyase and endonuclease (NTH) (2):
- LOC100836192 (endonuclease III homolog 1, chloroplastic)
- Bradi2g39032

DNA damage response > base excision repair (BER) > oxoguanine DNA glycosylase (OGG1) (1):
- LOC100836671 (N-glycosylase/DNA lyase OGG1)

DNA damage response > base excision repair (BER) > methyladenine-DNA glycosylase (MAG) (1):
- LOC100822861 (DNA-3-methyladenine glycosylase)

DNA damage response > base excision repair (BER) > bifunctional DNA glycosylase/lyase (ROS1) (4):
- LOC100823274 (uncharacterized LOC100823274)
- LOC100830449 (uncharacterized LOC100830449)
- LOC100841571 (uncharacterized LOC100841571)
- LOC100844361 (protein ROS1)

DNA damage response > base excision repair (BER) > DNA ligase (LIG1) (1):
LOC100843366

DNA damage response > base excision repair (BER) > DNA phosphatase (ZDP) (2):
Bradi2g49176 Bradi2g49186

DNA damage response > base excision repair (BER) > DNA repair protein (XRCC1) (1):
- LOC100823945 (DNA-repair protein XRCC1)

DNA damage response > base excision repair (BER) > flap structure-specific endonuclease (FEN1) (2):
- LOC100821896 (flap endonuclease 1-B)
- LOC100826850 (flap endonuclease 1-A)

DNA damage response > base excision repair (BER) > uracil repair DNA glycosylase (UNG) (1):
- LOC100844435 (uracil-DNA glycosylase, mitochondrial)
